Clade-specific metabolism > Brassicaceae > glucosinolate biosynthesis > secondary modifications
Lupinus albus, MapMan bin assignment (PLAZA 5.0)

Identifier: 30.1.1.10
Parent bin: Clade-specific metabolism > Brassicaceae > glucosinolate biosynthesis
Child terms with annotated genes: Clade-specific metabolism > Brassicaceae > glucosinolate biosynthesis > secondary modifications > benzoyl-CoA ligase (BZO1) (1)

Clade-specific metabolism > Brassicaceae > glucosinolate biosynthesis > secondary modifications > benzoyl-CoA ligase (BZO1) (1):
Lalb_Chr04g0257991
